Organism: Phenylobacterium soli. Proteins placed by automatic annotation (unreviewed entries).

Member: acyl phosphate:glycerol-3-phosphate acyltransferase (EC 2.3.1.275). Genes: plsY (DJ017_14065, A0A328APY4)
  an acyl phosphate + sn-glycerol 3-phosphate = a 1-acyl-sn-glycero-3-phosphate + phosphate [RHEA:34075]
Member: phosphate acyltransferase (EC 2.3.1.274). Genes: plsX (DJ017_12360, A0A328AJW8)
  a fatty acyl-[ACP] + phosphate = an acyl phosphate + holo-[ACP] [RHEA:42292]

Pathway: phospholipid metabolism (lipid metabolism) in Phenylobacterium soli.
